Complex: Predicted complex BCL7A-MRTFA
Organism: Homo sapiens
Complex Portal accession: CPX-15050

Components:
BCL7A (B-cell CLL/lymphoma 7 protein family member A, UniProt Q4VC05)
MRTFA (Myocardin-related transcription factor A, UniProt Q969V6)

hu.MAP: huMAP3_06756.1
Evidence: machine learning method evidence used in automatic assertion (ECO:0008004)